Prephenate biosynthesis in Erythranthe guttata

Class: Metabolic intermediate biosynthesis. Proteins placed by automatic annotation (unreviewed entries).

Sub-pathway: prephenate from chorismate
Step 1 of 1: chorismate mutase (EC 5.4.99.5). Genes: MIMGU_mgv1a011849mg (A0A022Q645), MIMGU_mgv1a010033mg (A0A022R6Y3), MIMGU_mgv1a009959mg (A0A022RVR3)
  chorismate = prephenate [RHEA:13897]
